Organism: Durio zibethinus
Source: MapMan bin assignment (PLAZA 5.0)

Genes assigned to this bin (4):
Duzib093G0582, Duzib093G1410, Duzib150G0169, Duzib168G1993

MapMan bin: Lipid metabolism > lipid degradation > sphingolipid degradation > ceramidase activities > neutral ceramidase (NCER)
Identifier: 5.7.5.2.1
Parent bin: Lipid metabolism > lipid degradation > sphingolipid degradation > ceramidase activities
